Clusters of the STRING functional association network
Organism: Alcaligenes faecalis

Mixed, incl. TRAP transporter solute receptor, DctP family, and C4-dicarboxylate transport: ALO36876.1, ALO36877.1, ALO36878.1, ALO38299.1, ALO38300.1, ALO38301.1, ALO38538.1, ALO38539.1, ALO38540.1, ALO38564.1, ALO38565.1, ALO40357.1, ALO38568.1, ALO38569.1, ALO38570.1, ALO39603.1, ALO39604.1, ALO39605.1
TRAP transporter solute receptor, DctP family, and C4-dicarboxylate transport: ALO36876.1, ALO36877.1, ALO36878.1, ALO38299.1, ALO38300.1, ALO38301.1, ALO38564.1, ALO38565.1, ALO40357.1, ALO38568.1, ALO38569.1, ALO38570.1
TRAP transporter solute receptor, DctP family, and C4-dicarboxylate transport: ALO38564.1, ALO38565.1, ALO40357.1, ALO38568.1, ALO38569.1, ALO38570.1
tRNA threonylcarbamoyladenosine modification: tsaD, ALO37421.1, ALO37849.1, tsaE, ALO38013.1
TRAP transporter solute receptor, DctP family, and C4-dicarboxylate transport: ALO36876.1, ALO36877.1, ALO36878.1, ALO38299.1, ALO38300.1, ALO38301.1
Carbohydrate binding, and C4-dicarboxylate transport: ALO38509.1, ALO38510.1, ALO38511.1, ALO38615.1, ALO38616.1, ALO38617.1
Mixed, incl. IclR helix-turn-helix domain, and Thiolase, N-terminal domain: ALO37768.1, ALO37769.1, ALO40281.1, ALO37770.1, ALO37771.1
Mixed, incl. Bacterial microcompartment, and Polyamine catabolic process: ALO37728.1, ALO37729.1, ALO37730.1, ALO37731.1, ALO37732.1
Mixed, incl. L-lactate permease, and Phenol-containing compound catabolic process: ALO40343.1, ALO38466.1, ALO38467.1, ALO38468.1, ALO38469.1
Mixed, incl. Kynurenine metabolic process, and Dimeric alpha-beta barrel: kynU, ALO38906.1, ALO38907.1, kynA, ALO38909.1, ALO38912.1, ALO38913.1, ALO38914.1, ALO38915.1, ALO38916.1, ALO38917.1, ALO38918.1, ALO38919.1, ALO40138.1
Mixed, incl. D-isomer specific 2-hydroxyacid dehydrogenase, catalytic domain, and Dimeric alpha-beta barrel: ALO38915.1, ALO38916.1, ALO38917.1, ALO38918.1, ALO38919.1
Kynurenine metabolic process, and Alpha/beta hydrolase fold: kynU, ALO38906.1, ALO38907.1, kynA, ALO38909.1, ALO40138.1
Mixed, incl. Phospholipid transport, and Cell-cell adhesion: ALO38513.1, ALO38514.1, ALO38515.1, ALO38516.1, ALO38517.1, ALO40349.1, ALO38518.1, ALO38519.1, ALO38520.1, ALO40350.1, ALO38521.1, thpR, ALO38948.1, ALO40395.1, mlaD, mlaE, ALO38951.1
Phospholipid transport: ALO38513.1, ALO38514.1, ALO38515.1, ALO38516.1, ALO38517.1, ALO38948.1, ALO40395.1, mlaD, mlaE, ALO38951.1
Phospholipid transport: ALO38948.1, ALO40395.1, mlaD, mlaE, ALO38951.1
Phospholipid transport, and ABC-type transport auxiliary lipoprotein component: ALO38513.1, ALO38514.1, ALO38515.1, ALO38516.1, ALO38517.1
Mixed, incl. Cell-cell adhesion, and Six-bladed beta-propeller, TolB-like: ALO40349.1, ALO38518.1, ALO38519.1, ALO38520.1, ALO40350.1
Catalytic activity, acting on DNA, and DNA replication: ALO36805.1, holB, recA, dnaG, parC, parE, uvrC, gyrA, ALO37342.1, ALO37369.1, ligA, ALO37417.1, smc, mfd, dnaE, ALO37691.1, polA, mutS, recR, ALO37896.1, ALO37897.1, ALO37898.1, ALO37899.1, mutL, recQ, uvrA, rep, priA, ALO38562.1, dinB, gyrB, ALO40373.1, dnaA, uvrA-2, ALO38800.1, ALO38825.1, ALO39060.1, ALO39165.1, ALO40420.1, ALO39167.1, ALO39317.1, ALO39364.1, rnhA, dnaQ, lexA, uvrB, ALO40055.1, ALO40056.1, dnaE2, ALO40058.1, imuA, ALO40060.1, ALO40091.1, ALO40092.1
Catalytic activity, acting on DNA, and DNA replication: ALO36805.1, holB, recA, dnaG, parC, parE, uvrC, gyrA, ALO37342.1, ALO37369.1, mfd, dnaE, ALO37691.1, polA, mutS, recR, ALO37896.1, ALO37897.1, ALO37898.1, ALO37899.1, mutL, recQ, uvrA, rep, priA, ALO38562.1, dinB, gyrB, ALO40373.1, dnaA, uvrA-2, ALO38800.1, ALO38825.1, ALO39060.1, ALO39317.1, ALO39364.1, rnhA, dnaQ, lexA, uvrB, ALO40055.1, ALO40056.1, dnaE2, ALO40058.1, imuA, ALO40060.1, ALO40091.1, ALO40092.1
Bacterial transcriptional regulator, and Cyclophilin-like domain superfamily: ALO36949.1, pxpA, ALO37296.1, ALO37530.1, ALO37815.1, ALO38636.1, ALO38670.1, ALO38931.1, ALO39136.1, ALO39137.1, ALO39138.1, ALO39298.1, ALO39429.1, ALO39436.1, ALO39601.1
Transcription regulator IclR, N-terminal: ALO37296.1, ALO37815.1, ALO38636.1, ALO39298.1, ALO39436.1, ALO39601.1
DNA replication, and DNA repair complex: ALO36805.1, holB, recA, dnaG, parC, parE, uvrC, gyrA, ALO37342.1, ALO37369.1, mfd, dnaE, ALO37691.1, polA, mutS, ALO37897.1, mutL, recQ, uvrA, rep, priA, ALO38562.1, dinB, gyrB, ALO40373.1, dnaA, uvrA-2, ALO38800.1, ALO38825.1, ALO39060.1, ALO39317.1, ALO39364.1, rnhA, dnaQ, lexA, uvrB, ALO40091.1, ALO40092.1
Cyclophilin-like domain superfamily, and DUF34/NIF3 superfamily: pxpA, ALO38931.1, ALO39136.1, ALO39137.1, ALO39138.1
Mixed, incl. DNA replication, and DNA polymerase complex: ALO36805.1, holB, recA, dnaG, ALO37342.1, ALO37369.1, dnaE, ALO37691.1, polA, mutS, ALO37897.1, mutL, recQ, priA, ALO38562.1, dinB, ALO40373.1, dnaA, ALO38800.1, ALO38825.1, ALO39060.1, ALO39364.1, rnhA, dnaQ, lexA, ALO40091.1, ALO40092.1
Mixed, incl. Major Facilitator Superfamily, and Pyruvate kinase-like domain superfamily: ALO36900.1, ALO40216.1, ALO37089.1, ALO37090.1, ALO37091.1, ALO37092.1, ALO37267.1, ALO37325.1, ALO37328.1, ALO37329.1, ALO37330.1, ALO40236.1, ALO37331.1, ALO37332.1, ALO37471.1, ALO37472.1, ALO37473.1, ALO37541.1, ALO37542.1, ALO37593.1, ALO38031.1, ALO38032.1, ALO38166.1, ALO40319.1, ALO38169.1, ALO38171.1, ALO38200.1, ALO38201.1, ALO38202.1, ALO38203.1, ALO40325.1, ALO38258.1, ALO38259.1, ALO38261.1, ALO38579.1, proP, ALO39007.1, ALO39028.1, ALO39029.1, hpaI, ALO39372.1, ALO40446.1, ALO39505.1, ALO39594.1, ALO39595.1, ALO39617.1, hpaI-2, hpaH, ALO39838.1, ALO39839.1, ALO39926.1
Mixed, incl. Major Facilitator Superfamily, and Amino acid permease: ALO40216.1, ALO37267.1, ALO37325.1, ALO37328.1, ALO37329.1, ALO37330.1, ALO40236.1, ALO37331.1, ALO37332.1, ALO37541.1, ALO37542.1, ALO38031.1, ALO38032.1, ALO38166.1, ALO40319.1, ALO38169.1, ALO38171.1, ALO40325.1, ALO38258.1, ALO38259.1, ALO38261.1, proP, ALO39028.1, ALO39029.1, hpaI, ALO39617.1, hpaI-2, hpaH, ALO39838.1, ALO39839.1, ALO39926.1
Mixed, incl. Major facilitator, sugar transporter-like, and Amino acid permease: ALO40216.1, ALO37267.1, ALO37325.1, ALO37328.1, ALO37329.1, ALO37330.1, ALO40236.1, ALO37331.1, ALO37332.1, ALO37541.1, ALO37542.1, ALO38031.1, ALO38032.1, ALO40325.1, ALO38258.1, ALO38259.1, ALO38261.1, proP, ALO39028.1, ALO39029.1, ALO39617.1, ALO39926.1
Mixed, incl. Major facilitator, sugar transporter-like, and Major Facilitator Superfamily: ALO40216.1, ALO37267.1, ALO37325.1, ALO37328.1, ALO37329.1, ALO37330.1, ALO40236.1, ALO37331.1, ALO37332.1, ALO37541.1, ALO38031.1, ALO38032.1, proP, ALO39028.1, ALO39029.1, ALO39617.1, ALO39926.1
Mixed, incl. Sugar transporter, conserved site, and Sugar (and other) transporter: ALO40216.1, ALO37267.1, ALO37541.1, ALO38031.1, ALO38032.1, ALO39926.1
DNA replication, and DNA polymerase complex: ALO36805.1, holB, dnaG, ALO37342.1, ALO37369.1, dnaE, ALO37691.1, ALO37897.1, priA, ALO40373.1, dnaA, ALO38800.1, ALO39364.1, rnhA, dnaQ
Mixed, incl. RadC-like JAB domain, and FKBP-type peptidyl-prolyl cis-trans isomerase: ALO37325.1, ALO37328.1, ALO37329.1, ALO37330.1, ALO40236.1, ALO37331.1, ALO37332.1
HpcH/HpaI aldolase/citrate lyase domain, and 2-oxopent-4-enoate hydratase activity: hpaI, hpaI-2, hpaH, ALO39838.1, ALO39839.1
DNA polymerase complex: holB, ALO37342.1, ALO37369.1, dnaE, ALO37897.1, ALO40373.1
Mostly uncharacterized, incl. dUTP diphosphatase activity, and DSBA-like thioredoxin domain: ALO36900.1, ALO37089.1, ALO37090.1, ALO37091.1, ALO37092.1, ALO37471.1, ALO37472.1, ALO37473.1, ALO37593.1, ALO38200.1, ALO38201.1, ALO38202.1, ALO38203.1, ALO38579.1, ALO39007.1, ALO40446.1, ALO39505.1
Mixed, incl. Ether lipid metabolism, and Protein acylation: ALO37471.1, ALO37472.1, ALO37473.1, ALO39007.1, ALO40446.1, ALO39505.1
Mixed, incl. dUTP diphosphatase activity, and DSBA-like thioredoxin domain: ALO36900.1, ALO38200.1, ALO38201.1, ALO38202.1, ALO38203.1
GntR, C-terminal, and RmlC-like cupin domain superfamily: ALO36957.1, ALO36958.1, ALO40218.1, ALO40224.1, ALO40225.1, ALO37087.1, ALO37088.1, ALO37099.1, benE, ALO37137.1, ALO37160.1, ALO37499.1, ALO37504.1, ALO37746.1, ALO37753.1, ALO37915.1, ALO38123.1, ALO38262.1, ALO38297.1, ALO38504.1, ALO38646.1, ALO38666.1, ALO38676.1, ALO40376.1, ALO38802.1, ALO38811.1, ALO38910.1, ALO40439.1, ALO39499.1, ALO39513.1, ALO39673.1, ALO39787.1, ALO39788.1, ALO39789.1, ALO39902.1, ALO40045.1, ALO40046.1, ALO40047.1, ALO40048.1
GntR, C-terminal, and AraC-type arabinose-binding/dimerisation domain: ALO36957.1, ALO36958.1, ALO37099.1, benE, ALO37137.1, ALO37160.1, ALO37499.1, ALO37504.1, ALO37746.1, ALO37753.1, ALO37915.1, ALO38123.1, ALO38262.1, ALO38297.1, ALO38504.1, ALO38646.1, ALO38666.1, ALO38802.1, ALO38811.1, ALO38910.1, ALO40439.1, ALO39499.1, ALO39513.1, ALO39787.1, ALO39788.1, ALO39789.1, ALO39902.1
Mixed, incl. AraC-type arabinose-binding/dimerisation domain, and The UbiC transcription regulator-associated (UTRA) domain is a conserved ligand-binding domain that has a similar fold to PUBMED:12757941. It is believed to modulate activity of bacterial transcription factors in response to binding small molecules.: ALO36957.1, ALO36958.1, ALO37099.1, benE, ALO37746.1, ALO37753.1, ALO38262.1, ALO40439.1, ALO39787.1, ALO39788.1, ALO39789.1, ALO39902.1
The UbiC transcription regulator-associated (UTRA) domain is a conserved ligand-binding domain that has a similar fold to PUBMED:12757941. It is believed to modulate activity of bacterial transcription factors in response to binding small molecules., and AraC-type arabinose-binding/dimerisation domain: ALO37746.1, ALO37753.1, ALO38262.1, ALO40439.1, ALO39902.1
